Interleukin-17 signaling

Organism: Canis familiaris
Source: Reactome R-CFA-448424; GO: interleukin-17-mediated signaling pathway (GO:0097400)

Inferred computationally, by protein orthology, from the curated human pathway; names of forms and residue numbers follow that pathway's proteins.

PMID: 15577820, 23557798, 24011563

Part of: Signaling by Interleukins
Child pathways:
- MAP kinase activation

Members (sub-pathways included) (42): A0A8I3PGB2, ATF1, ATF2, CREB1, DUSP3, DUSP4, DUSP6, FOS, IKBKG, IRAK1, IRAK2, JUN, LOC119877539, MAP2K3, MAP2K4, MAP2K6, MAP2K7, MAP3K7, MAPK1, MAPK10, MAPK11, MAPK14, MAPK3, MAPK7, MAPK8, MAPK9, NOD1, NOD2, PPP2CA, PPP2CB, PPP2R1A, PPP2R1B, PPP2R5D, RIPK2, RPS6KA1, RPS6KA2, RPS6KA5, TAB1, TAB2, TAB3, TRAF6, UBE2V1